Pathway: Mismatch repair - Diabrotica virgifera virgifera (western corn rootworm)
KEGG pathway dvv03430
Organism: Diabrotica virgifera virgifera (western corn rootworm) (Eukaryotes > Animals > Insects > Coleoptera)
The steps and any description are KEGG's general ones. This genome's genes are matched to them by orthology.
Class: Genetic Information Processing > Replication and repair

Genes
  mtSSB (114332402): single-stranded DNA-binding protein, mitochondrial [K03111]
  Pms2 (126886924): mismatch repair endonuclease PMS2 isoform X1 [K10858]
  Mlh1 (114326021): DNA mismatch repair protein Mlh1 [K08734]
  Msh6 (114338387): probable DNA mismatch repair protein Msh6 [K08737]
  spel1 (114333354): DNA mismatch repair protein Msh2 isoform X2 [K08735]
  Gnf1 (114327791): replication factor C subunit 1 [K10754]
  114326020: replication factor C subunit 4 [K10755]
  RfC4 (126882197): replication factor C subunit 2 [K10755]
  114330848: replication factor C subunit 5-like [K10756]
  RfC38 (114335750): replication factor C subunit 3 [K10756]
  126892850: replication factor C subunit 5-like [K10756]
  PCNA (114324650): proliferating cell nuclear antigen [K04802]
  114345679: exonuclease 1 [K10746; EC 3.1.-.-]
  RpA-70 (126881196): replication protein A 70 kDa DNA-binding subunit [K07466]
  RPA2 (114346500): replication protein A 32 kDa subunit [K10739]
  126878711: uncharacterized protein LOC126878711 [K10740]
  PolD1 (126889689): DNA polymerase delta catalytic subunit [K02327; EC 2.7.7.7]
  PolD2 (126881927): uncharacterized protein LOC126881927 [K02328]
  PolD3 (114327285): DNA polymerase delta subunit 3 [K03504]
  DNAlig1 (114335435): DNA ligase 1 isoform X1 [K10747; EC 6.5.1.1, 6.5.1.6, 6.5.1.7]
